Threonine biosynthesis in Litorivicinus lipolyticus IMCC 1097

Genome GCF_009650135.1 (Gammaproteobacteria); 2 of 3 orthologous groups present.

- SrkA, Homoserine kinase (COG2334; EC 2.7.1.39): GH975_RS00850 (WP_153712686.1, 313 aa)
- ThrC, Threonine synthase (COG0498; EC 4.2.3.1): GH975_RS09455 (WP_153714829.1, 459 aa)
Not found in this genome: ThrB (COG0083)
